# Tyrosine metabolism - Shigella boydii CDC 3083-94 (serotype 18)
KEGG pathway sbc00350
Organism: Shigella boydii CDC 3083-94 (serotype 18) (Prokaryotes > Bacteria > Enterobacteria > Shigella)
Genes are placed on KEGG's reference pathway by orthology. The organism may not use every step.
Class: Metabolism > Amino acid metabolism

Homoprotocatechuate degradation, homoprotocatechuate => 2-oxohept-3-enedioate (module M00533, complete in this genome)
Step 1: 3,4-Dihydroxyphenylacetate <=> 2-Hydroxy-5-carboxymethylmuconate semialdehyde. 3,4-Dihydroxyphenylacetate + Oxygen <=> 2-Hydroxy-5-carboxymethylmuconate semialdehyde (R03303, EC 1.13.11.15). Catalysed by 3,4-dihydroxyphenylacetate 2,3-dioxygenase: hpaD (SbBS512_E4888).
Step 2: 2-Hydroxy-5-carboxymethylmuconate semialdehyde <=> 5-Carboxymethyl-2-hydroxymuconate. 2-Hydroxy-5-carboxymethylmuconate semialdehyde + NAD+ + H2O <=> 5-Carboxymethyl-2-hydroxymuconate + NADH + H+ (R04418, EC 1.2.1.60). Catalysed by 5-carboxymethyl-2-hydroxymuconic-semialdehyde dehydrogenase: hpaE (SbBS512_E4889).
Step 3: 5-Carboxymethyl-2-hydroxymuconate <=> 5-Carboxy-2-oxohept-3-enedioate (R04379, EC 5.3.3.10). Catalysed by 5-carboxymethyl-2-hydroxymuconate isomerase: hpcD (SbBS512_E4887).
Step 4: 5-Carboxy-2-oxohept-3-enedioate => 2-Hydroxyhepta-2,4-dienedioate. 5-Carboxy-2-oxohept-3-enedioate <=> 2-Hydroxyhepta-2,4-dienedioate + CO2 (R04380, EC 4.1.1.68). Catalysed by 5-oxopent-3-ene-1,2,5-tricarboxylate decarboxylase / 2-hydroxyhepta-2,4-diene-1,7-dioate isomerase: hpaG (SbBS512_E4890).
Step 5: 2-Hydroxyhepta-2,4-dienedioate <=> 2-Oxohept-3-enedioate. 2-Oxohept-3-enedioate <=> 2-Hydroxyhepta-2,4-dienedioate (R04134, EC 5.3.3.-). Catalysed by 5-oxopent-3-ene-1,2,5-tricarboxylate decarboxylase / 2-hydroxyhepta-2,4-diene-1,7-dioate isomerase: hpaG.

Further reactions
  L-Tyrosine <=> 3-(4-Hydroxyphenyl)pyruvate. L-Tyrosine + 2-Oxoglutarate <=> 3-(4-Hydroxyphenyl)pyruvate + L-Glutamate (R00734, EC 2.6.1.1, 2.6.1.57, 2.6.1.9). Catalysed by aspartate aminotransferase: aspC (SbBS512_E2390); histidinol-phosphate aminotransferase: hisC (SbBS512_E1211); aromatic-amino-acid transaminase: tyrB (SbBS512_E4541).
  4-Hydroxyphenylacetate => 3,4-Dihydroxyphenylacetate. 4-Hydroxyphenylacetate + Oxygen + NADH + H+ <=> 3,4-Dihydroxyphenylacetate + NAD+ + H2O (R02698, EC 1.14.14.9). Catalysed by 4-hydroxyphenylacetate 3-monooxygenase: hpaB (SbBS512_E4882); flavin reductase (NADH): hpaC (SbBS512_E4881).
  2,4-Dihydroxyhept-2-enedioate => Succinate semialdehyde. Succinate semialdehyde + Pyruvate <=> 2,4-Dihydroxyhept-2-enedioate (R01647, EC 4.1.2.52). Catalysed by 4-hydroxy-2-oxoheptanedioate aldolase: hpaI (SbBS512_E4885).
  3-Hydroxyphenylacetate => 3,4-Dihydroxyphenylacetate. 3-Hydroxyphenylacetate + Oxygen + NADH + H+ <=> 3,4-Dihydroxyphenylacetate + NAD+ + H2O (R03299, EC 1.14.14.9). Catalysed by 4-hydroxyphenylacetate 3-monooxygenase: hpaB; flavin reductase (NADH): hpaC.
  (R)-3-(4-Hydroxyphenyl)lactate <=> 3-(4-Hydroxyphenyl)pyruvate. (R)-3-(4-Hydroxyphenyl)lactate + NAD+ <=> 3-(4-Hydroxyphenyl)pyruvate + NADH + H+ (R03337, EC 1.1.1.237). Catalysed by hydroxycarboxylate dehydrogenase B: SbBS512_E2551.
  (R)-3-(4-Hydroxyphenyl)lactate <=> 3-(4-Hydroxyphenyl)pyruvate. (R)-3-(4-Hydroxyphenyl)lactate + NADP+ <=> 3-(4-Hydroxyphenyl)pyruvate + NADPH + H+ (R03339, EC 1.1.1.237). Catalysed by hydroxycarboxylate dehydrogenase B: SbBS512_E2551.
  3,4-Dihydroxyphenylethyleneglycol <=> 3,4-Dihydroxymandelaldehyde. 3,4-Dihydroxyphenylethyleneglycol + NAD+ <=> 3,4-Dihydroxymandelaldehyde + NADH + H+ (R04880, EC 1.1.1.1). Catalysed by S-(hydroxymethyl)glutathione dehydrogenase / alcohol dehydrogenase: adhC (SbBS512_E0271); acetaldehyde dehydrogenase / alcohol dehydrogenase: adhE (SbBS512_E1406); alcohol dehydrogenase: adhB (SbBS512_E4004).

Modules complete in this genome
  Homoprotocatechuate degradation, homoprotocatechuate => 2-oxohept-3-enedioate (M00533)
